One subsystem of AGORA2 Blautia obeum ATCC 29174, a genome-scale metabolic model of Blautia obeum ATCC 29174, version 2.01: 4 reactions and 2 genes.

- glycochenodeoxycholate + Water => chenodeoxycholate + Glycine + proton in the extracellular space. Glycochenodeoxycholate hydrolysis by bile salt hydrolase (EC 3.5.1.24), encoded by 411459.7.28_18.peg or 411459.7.3032_18.peg.
- glycocholate + Water => Cholate + Glycine + proton in the extracellular space. Glycocholate hydrolysis by bile salt hydrolase (EC 3.5.1.24), encoded by 411459.7.28_18.peg or 411459.7.3032_18.peg.
- Water + taurochenodeoxycholate => chenodeoxycholate + proton + Taurine in the extracellular space. Taurochenodeoxycholate hydrolysis by bile salt hydrolase (EC 3.5.1.24, EC 3.5.1.74), encoded by 411459.7.28_18.peg or 411459.7.3032_18.peg.
- Water + taurocholate => Cholate + proton + Taurine in the extracellular space. Taurocholate hydrolysis by bile salt hydrolase (EC 3.5.1.24), encoded by 411459.7.28_18.peg or 411459.7.3032_18.peg.

Genes: 411459.7.28_18.peg, 411459.7.3032_18.peg

Subsystem: Bile acid metabolism